L-fucose metabolism in Salmonella enterica subsp. arizonae

Class: Carbohydrate metabolism. Proteins placed by automatic annotation (unreviewed entries).

Member: L-fucose mutarotase (EC 5.1.3.29); D-ribose pyranase (EC 5.4.99.62). Genes: fucU (NCTC7307_01079, A0A2X4WCA7)
  alpha-L-fucose = beta-L-fucose [RHEA:25580]
  beta-D-ribopyranose = beta-D-ribofuranose [RHEA:25432]
